MapMan bin: RNA processing > pre-RNA splicing > U2-type-intron-specific major spliceosome > U2 small nuclear ribonucleoprotein particle (snRNP) > splicing factor 3A complex
Species: Beta vulgaris subsp. vulgaris
Database: MapMan bin assignment (MapMan store resource 534)
Identifier: 16.1.1.2.3
Parent bin: RNA processing > pre-RNA splicing > U2-type-intron-specific major spliceosome > U2 small nuclear ribonucleoprotein particle (snRNP)
Child terms with annotated genes: RNA processing > pre-RNA splicing > U2-type-intron-specific major spliceosome > U2 small nuclear ribonucleoprotein particle (snRNP) > splicing factor 3A complex > component SF3A1 (1); RNA processing > pre-RNA splicing > U2-type-intron-specific major spliceosome > U2 small nuclear ribonucleoprotein particle (snRNP) > splicing factor 3A complex > component SF3A2 (2); RNA processing > pre-RNA splicing > U2-type-intron-specific major spliceosome > U2 small nuclear ribonucleoprotein particle (snRNP) > splicing factor 3A complex > component SF3A3 (1)

RNA processing > pre-RNA splicing > U2-type-intron-specific major spliceosome > U2 small nuclear ribonucleoprotein particle (snRNP) > splicing factor 3A complex > component SF3A1 (1):
bv2_025280_khii

RNA processing > pre-RNA splicing > U2-type-intron-specific major spliceosome > U2 small nuclear ribonucleoprotein particle (snRNP) > splicing factor 3A complex > component SF3A2 (2):
- bv_039870_jqde
- bv7_179270_tieg

RNA processing > pre-RNA splicing > U2-type-intron-specific major spliceosome > U2 small nuclear ribonucleoprotein particle (snRNP) > splicing factor 3A complex > component SF3A3 (1):
bv3_052120_oowd
